Cationic antimicrobial peptide (CAMP) resistance - Mycobacterium adipatum
KEGG pathway madi01503
Organism: Mycobacterium adipatum (Prokaryotes > Bacteria > Actinomycetota > Mycobacterium)
Projected from a reference pathway through KEGG orthologs, so not all of it need apply to this organism.
Only part of this genome's gene assignments is listed here.
Class: Human Diseases > Drug resistance: antimicrobial

Genes:
  A7U43_02795: N-acetylmuramoyl-L-alanine amidase [K01448; EC 3.5.1.28]
  A7U43_05270: N-acetylmuramoyl-L-alanine amidase [K01448; EC 3.5.1.28]
  A7U43_02625: peptidylprolyl isomerase [K03767; EC 5.2.1.8]
  A7U43_09985: serine protease [K04771; EC 3.4.21.107]
